Arachidonic acid metabolism in Cupriavidus nantongensis
Subsystem of 1796606.3 (emmamglass/ProbioticsAndWomensHealth), a genome-scale metabolic model of Cupriavidus nantongensis. It holds 7 reactions and 6 genes.
The model file names no subsystems; reactions are grouped by the subsystem or pathway that their identifiers have in BiGG, VMH, KEGG or MetaCyc, so a group may be only a fragment of its pathway.
Identifiers like cti:RALTA_A2577 are KEGG genes, often of other species, which seem to stand in for this genome's matching genes.

1. Glutathione: 15-HPETE oxidoreductase (rxn04841_c), EC 1.11.1.9
   15(S)-HPETE + 2 GSH -> Oxidized glutathione + 15(S)-HETE + H2O  (cytosol)
   Genes: cti:RALTA_A2577 or rgu:A4W93_28205 or ack:C380_01430 or cti:RALTA_A0026

2. Glutathione: 5-HPETE oxidoreductase (rxn04840_c), EC 1.11.1.9
   5(S)-HPETE + 2 GSH -> 5-HETE + H2O + Oxidized glutathione  (cytosol)
   Genes: cti:RALTA_A2577 or rgu:A4W93_28205 or ack:C380_01430 or cti:RALTA_A0026

3. (5Z,13E)-(15S)-9alpha,11alpha,15-trihydroxyprosta-5,13- (rxn33373_c), EC 1.1.1.184, 1.1.1.189
   Dinoprostone + NADPH + H+ <-> PGF2a + NADP  (cytosol)
   Genes: samy:DB32_006871

4. 5,6-EET hydrolase (rxn04914_c), EC 3.3.2.10
   5,6-DHET -> 5,6-EET + H2O  (cytosol)
   Genes: tbh:Tbon_07320

5. 11,12-EET hydrolase (rxn04912_c), EC 3.3.2.10
   11,12-DHET -> 11,12-EET + H2O  (cytosol)
   Genes: tbh:Tbon_07320

6. 8,9-EET hydrolase (rxn04913_c), EC 3.3.2.10
   8,9-DHET -> 8,9-EET + H2O  (cytosol)
   Genes: tbh:Tbon_07320

7. 14,15-EET hydrolase (rxn04911_c), EC 3.3.2.10
   14,15-DHET -> 14,15-EET + H2O  (cytosol)
   Genes: tbh:Tbon_07320